Mycobactin biosynthesis in Cellulomonas algicola

Class: Siderophore biosynthesis. Proteins placed by automatic annotation (unreviewed entries).

Other members. Genes: CTKZ_28370 (A0A401V2Y9), CTKZ_28400 (A0A401V2Z2)
